# Exopolysaccharide biosynthesis - Allosaccharopolyspora coralli
KEGG pathway sace00543
Organism: Allosaccharopolyspora coralli (Prokaryotes > Bacteria > Actinomycetota > Allosaccharopolyspora)
The steps and any description are KEGG's general ones. This genome's genes are matched to them by orthology.
Class: Metabolism > Glycan biosynthesis and metabolism

## Genes
GIY23_18115: undecaprenyl-phosphate alpha-N-acetylglucosaminyl 1-phosphate transferase [K02851; EC 2.7.8.33, 2.7.8.35]
GIY23_01785: MBOAT family protein [K19294]
